Prephenate biosynthesis in Pseudomonas deceptionensis

Class: Metabolic intermediate biosynthesis. Proteins placed by automatic annotation (unreviewed entries).

Sub-pathway: prephenate from chorismate
Step 1 of 1: chorismate mutase (EC 5.4.99.5); prephenate dehydratase (EC 4.2.1.51). Genes: SAMN04489800_2429 (A0A0J6GFK6)
  chorismate = prephenate [RHEA:13897]
  prephenate + H(+) = 3-phenylpyruvate + CO2 + H2O [RHEA:21648]
